Xylene degradation - Acinetobacter faecalis ANC 7201
KEGG pathway afal00622
Organism: Acinetobacter faecalis ANC 7201
Genes are placed on KEGG's reference pathway by orthology. The organism may not use every step.
Only part of this genome's gene assignments is listed here.
Class: Metabolism > Xenobiotics biodegradation and metabolism

Reactions:
Toluate => cis-1,2-Dihydroxy-4-methylcyclohexa-3,5-diene-1-carboxylate. Toluate + Oxygen + NADH + H+ <=> cis-1,2-Dihydroxy-4-methylcyclohexa-3,5-diene-1-carboxylate + NAD+ (R05290, EC 1.14.12.-). Catalysed by benzoate/toluate 1,2-dioxygenase subunit beta: benB (P3S51_04995).
o-Toluate => 1,2-Dihydroxy-6-methylcyclohexa-3,5-dienecarboxylate. o-Toluate + Oxygen + NADH + H+ <=> 1,2-Dihydroxy-6-methylcyclohexa-3,5-dienecarboxylate + NAD+ (R05428, EC 1.14.12.-). Catalysed by benzoate/toluate 1,2-dioxygenase subunit beta: benB.
m-Methylbenzoate => 1,6-Dihydroxy-5-methylcyclohexa-2,4-dienecarboxylate. m-Methylbenzoate + NADH + Oxygen + H+ <=> 1,6-Dihydroxy-5-methylcyclohexa-2,4-dienecarboxylate + NAD+ (R05665, EC 1.14.12.-). Catalysed by benzoate/toluate 1,2-dioxygenase subunit beta: benB.
Toluate => cis-1,2-Dihydroxy-4-methylcyclohexa-3,5-diene-1-carboxylate. Toluate + Oxygen + NADPH + H+ <=> cis-1,2-Dihydroxy-4-methylcyclohexa-3,5-diene-1-carboxylate + NADP+ (R05291, EC 1.14.12.-). Catalysed by benzoate/toluate 1,2-dioxygenase subunit beta: benB.
